MapMan bin: Protein modification > phosphorylation > TKL protein kinase superfamily > LRR-X protein kinase families > protein kinase (LRR-Xc)
Species: Miscanthus sinensis
Database: MapMan bin assignment (PLAZA 5.0)
Identifier: 18.4.1.10.3
Parent bin: Protein modification > phosphorylation > TKL protein kinase superfamily > LRR-X protein kinase families

Genes assigned to this bin (4):
- Misin03G085900
- Misin14G056300
- Misin15G058500
- Misin04G082800
